Organism: Mus musculus (translated from human by orthology)

Regulation collected from pathway and interaction resources:
Ar (Androgen receptor) regulates transcription of [this gene product] [HTRIdb; PMID 20610535]
Binding partners, no direction known: Fbln5 [HINT, HPRD, Lit-BM-17, SPIKE; PMID 14745449, 19570982, 16713569]

Target: Loxl1
Identifier: A0A0R4J0Q4